MapMan bin: Protein biosynthesis > ribosome biogenesis > small ribosomal subunit (SSU) > SSU processome > pre-40S ribosomal subunit nuclear assembly > UtpA module > assembly factor (SWA1)
Species: Actinidia chinensis
Database: MapMan bin assignment (PLAZA 5.0)
Identifier: 17.1.3.2.1.2.3
Parent bin: Protein biosynthesis > ribosome biogenesis > small ribosomal subunit (SSU) > SSU processome > pre-40S ribosomal subunit nuclear assembly > UtpA module

Genes assigned to this bin (2):
- Actinidia00706
- Actinidia24289
